Transport in Mesomycoplasma bovoculi M165/69
Subsystem of KBase model GCF_000524555.1, a genome-scale metabolic model of Mesomycoplasma bovoculi M165/69. It holds 33 reactions and 9 genes.
The model file names no subsystems; reactions are grouped by the subsystem or pathway that their identifiers have in BiGG, VMH, KEGG or MetaCyc, so a group may be only a fragment of its pathway.

reaction | equation | compartment | EC | gene rule | PMID
Lead (Pb+2) ABC transporter | H2O [cytosol] + ATP [cytosol] + Pb [cytosol] -> ADP [cytosol] + Phosphate [cytosol] + H+ [cytosol] + Pb [extracellular space] | several | - | MYB_RS01160 | -
oligopeptide-transporting ATPase | H2O [cytosol] + ATP [cytosol] + L-alanylglycine [extracellular space] -> ADP [cytosol] + Phosphate [cytosol] + H+ [cytosol] + L-alanylglycine [cytosol] | several | 3.6.3.23, 3.A.1.5.- | (MYB_RS01785 and MYB_RS00500) or (MYB_RS00490 and MYB_RS01795) or MYB_RS01790 or MYB_RS01775 | -
Dipeptide transport via ABC system (ala-thr) | H2O [cytosol] + ATP [cytosol] + ala-L-Thr-L [extracellular space] -> ADP [cytosol] + Phosphate [cytosol] + H+ [cytosol] + ala-L-Thr-L [cytosol] | several | 3.A.1.5.- | (MYB_RS01785 and MYB_RS00500) or (MYB_RS00490 and MYB_RS01795) or MYB_RS01790 or MYB_RS01775 | -
Dipeptide transport via ABC system (ala-glu) | H2O [cytosol] + ATP [cytosol] + ala-L-glu-L [extracellular space] -> ADP [cytosol] + Phosphate [cytosol] + H+ [cytosol] + ala-L-glu-L [cytosol] | several | 3.A.1.5.- | (MYB_RS01785 and MYB_RS00500) or (MYB_RS00490 and MYB_RS01795) or MYB_RS01790 or MYB_RS01775 | -
salicin transport via PEP:Pyr PTS | Phosphoenolpyruvate [cytosol] + Salicin [extracellular space] <-> Pyruvate [cytosol] + Salicin-6P [cytosol] | several | - | MYB_RS01305 | -
chromate transport out via proton antiport | H+ [extracellular space] + chromate [cytosol] <-> H+ [cytosol] + chromate [extracellular space] | several | 2.A.51.-.- | MYB_RS02385 | -
oligopeptide-transporting ATPase | H2O [cytosol] + ATP [cytosol] + Cys-Gly [extracellular space] -> ADP [cytosol] + Phosphate [cytosol] + H+ [cytosol] + Cys-Gly [cytosol] | several | 3.6.3.23, 3.A.1.5.- | (MYB_RS01785 and MYB_RS00500) or (MYB_RS00490 and MYB_RS01795) or MYB_RS01790 or MYB_RS01775 | -
oligopeptide-transporting ATPase | H2O [cytosol] + ATP [cytosol] + Gly-Met [extracellular space] -> ADP [cytosol] + Phosphate [cytosol] + H+ [cytosol] + Gly-Met [cytosol] | several | 3.6.3.23, 3.A.1.5.- | (MYB_RS01785 and MYB_RS00500) or (MYB_RS00490 and MYB_RS01795) or MYB_RS01790 or MYB_RS01775 | -
oligopeptide-transporting ATPase | H2O [cytosol] + ATP [cytosol] + ala-L-asp-L [extracellular space] -> ADP [cytosol] + Phosphate [cytosol] + H+ [cytosol] + ala-L-asp-L [cytosol] | several | 3.6.3.23, 3.A.1.5.- | (MYB_RS01785 and MYB_RS00500) or (MYB_RS00490 and MYB_RS01795) or MYB_RS01790 or MYB_RS01775 | -
Gly-Phe ABC transporters | H2O [cytosol] + ATP [cytosol] + Gly-Phe [extracellular space] -> ADP [cytosol] + Phosphate [cytosol] + H+ [cytosol] + Gly-Phe [cytosol] | several | 3.A.1.5.- | (MYB_RS01785 and MYB_RS00500) or (MYB_RS00490 and MYB_RS01795) or MYB_RS01790 or MYB_RS01775 | -
Gly-Cys ABC transporters | H2O [cytosol] + ATP [cytosol] + Gly-Cys [extracellular space] -> ADP [cytosol] + Phosphate [cytosol] + H+ [cytosol] + Gly-Cys [cytosol] | several | 3.A.1.5.- | (MYB_RS01785 and MYB_RS00500) or (MYB_RS00490 and MYB_RS01795) or MYB_RS01790 or MYB_RS01775 | -
oligopeptide-transporting ATPase | H2O [cytosol] + ATP [cytosol] + Gly-Gln [extracellular space] -> ADP [cytosol] + Phosphate [cytosol] + H+ [cytosol] + Gly-Gln [cytosol] | several | 3.6.3.23, 3.A.1.5.- | (MYB_RS01785 and MYB_RS00500) or (MYB_RS00490 and MYB_RS01795) or MYB_RS01790 or MYB_RS01775 | -
Mg2+-importing ATPase | H2O [cytosol] + ATP [cytosol] + Mg [extracellular space] -> ADP [cytosol] + Phosphate [cytosol] + H+ [cytosol] + Mg [cytosol] | several | 3.6.3.2, 7.2.2.m | - | -
Gly-Try ABC transporters | H2O [cytosol] + ATP [cytosol] + Gly-Tyr [extracellular space] -> ADP [cytosol] + Phosphate [cytosol] + H+ [cytosol] + Gly-Tyr [cytosol] | several | 3.A.1.5.- | (MYB_RS01785 and MYB_RS00500) or (MYB_RS00490 and MYB_RS01795) or MYB_RS01790 or MYB_RS01775 | -
oligopeptide-transporting ATPase | H2O [cytosol] + ATP [cytosol] + Ala-Leu [extracellular space] -> ADP [cytosol] + Phosphate [cytosol] + H+ [cytosol] + Ala-Leu [cytosol] | several | 3.6.3.23, 3.A.1.5.- | (MYB_RS01785 and MYB_RS00500) or (MYB_RS00490 and MYB_RS01795) or MYB_RS01790 or MYB_RS01775 | -
oligopeptide-transporting ATPase | H2O [cytosol] + ATP [cytosol] + gly-asp-L [extracellular space] -> ADP [cytosol] + Phosphate [cytosol] + H+ [cytosol] + gly-asp-L [cytosol] | several | 3.6.3.23 | (MYB_RS01785 and MYB_RS00500) or (MYB_RS00490 and MYB_RS01795) or MYB_RS01790 or MYB_RS01775 | -
Dipeptide transport via ABC system (gly-pro-L) | H2O [cytosol] + ATP [cytosol] + gly-pro-L [extracellular space] -> ADP [cytosol] + Phosphate [cytosol] + H+ [cytosol] + gly-pro-L [cytosol] | several | 3.A.1.5.- | (MYB_RS01785 and MYB_RS00500) or (MYB_RS00490 and MYB_RS01795) or MYB_RS01790 or MYB_RS01775 | -
Gly-Leu ABC transporters | H2O [cytosol] + ATP [cytosol] + Gly-Leu [extracellular space] -> ADP [cytosol] + Phosphate [cytosol] + H+ [cytosol] + Gly-Leu [cytosol] | several | 3.A.1.5.- | (MYB_RS01785 and MYB_RS00500) or (MYB_RS00490 and MYB_RS01795) or MYB_RS01790 or MYB_RS01775 | -
O2 transport via diffusion | O2 [extracellular space] <-> O2 [cytosol] | several | - | - | -
Dipeptide transport via ABC system (gly-glu) | H2O [cytosol] + ATP [cytosol] + gly-glu-L [extracellular space] -> ADP [cytosol] + Phosphate [cytosol] + H+ [cytosol] + gly-glu-L [cytosol] | several | - | (MYB_RS01785 and MYB_RS00500) or (MYB_RS00490 and MYB_RS01795) or MYB_RS01790 or MYB_RS01775 | -
oligopeptide-transporting ATPase | H2O [cytosol] + ATP [cytosol] + Ala-Gln [extracellular space] -> ADP [cytosol] + Phosphate [cytosol] + H+ [cytosol] + Ala-Gln [cytosol] | several | 3.6.3.23, 3.A.1.5.- | (MYB_RS01785 and MYB_RS00500) or (MYB_RS00490 and MYB_RS01795) or MYB_RS01790 or MYB_RS01775 | -
Dipeptide transport via ABC system (met-ala) | H2O [cytosol] + ATP [cytosol] + met-L-ala-L [extracellular space] -> ADP [cytosol] + Phosphate [cytosol] + H+ [cytosol] + met-L-ala-L [cytosol] | several | 3.A.1.5.- | (MYB_RS01785 and MYB_RS00500) or (MYB_RS00490 and MYB_RS01795) or MYB_RS01790 or MYB_RS01775 | -
Dipeptide transport via ABC system (gly-asn) | H2O [cytosol] + ATP [cytosol] + gly-asn-L [extracellular space] -> ADP [cytosol] + Phosphate [cytosol] + H+ [cytosol] + gly-asn-L [cytosol] | several | 3.A.1.5.- | (MYB_RS01785 and MYB_RS00500) or (MYB_RS00490 and MYB_RS01795) or MYB_RS01790 or MYB_RS01775 | -
oligopeptide-transporting ATPase | H2O [cytosol] + ATP [cytosol] + Ala-His [extracellular space] -> ADP [cytosol] + Phosphate [cytosol] + H+ [cytosol] + Ala-His [cytosol] | several | 3.6.3.23, 3.A.1.5.- | (MYB_RS01785 and MYB_RS00500) or (MYB_RS00490 and MYB_RS01795) or MYB_RS01790 or MYB_RS01775 | -
CO2 transporter via diffusion | CO2 [extracellular space] <-> CO2 [cytosol] | several | - | - | -
chlorideion transport out via diffusion | Cl- [extracellular space] -> Cl- [cytosol] | several | - | - | -
cobalt transport in/out via permease (no H+) | Co2+ [extracellular space] -> Co2+ [cytosol] | several | - | - | -
Glucose-6-phosphate transport via phosphate antiport | 2 Phosphate [extracellular space] + D-glucose-6-phosphate [cytosol] -> 2 Phosphate [cytosol] + D-glucose-6-phosphate [extracellular space] | several | - | - | -
ZN2t4 | Zn2+ [extracellular space] + H+ [cytosol] + K+ [cytosol] -> Zn2+ [cytosol] + H+ [extracellular space] + K+ [extracellular space] | several | - | - | -
sulfate transport in via proton symport | Sulfate [extracellular space] + H+ [extracellular space] -> Sulfate [cytosol] + H+ [cytosol] | several | 2.A.53.-.- | - | -
ammonium transport out via K+ antiport | NH3 [extracellular space] + K+ [cytosol] -> NH3 [cytosol] + K+ [extracellular space] | several | - | - | -
Copper transport via ABC system | H2O [cytosol] + ATP [cytosol] + Cu2+ [extracellular space] -> ADP [cytosol] + Phosphate [cytosol] + Cu2+ [cytosol] + H+ [cytosol] | several | - | MYB_RS01160 | -
Copper-transporting ATPase | H2O [cytosol] + ATP [cytosol] + Cu2+ [cytosol] -> ADP [cytosol] + Phosphate [cytosol] + Cu2+ [extracellular space] + H+ [cytosol] | several | 3.6.3.-, 3.6.3.4, 3.A.3.-.- | MYB_RS01160 | -